# Sulfur metabolism - Vreelandella venusta MA-ZP17-13
KEGG pathway hvn00920
Organism: Vreelandella venusta MA-ZP17-13 (Prokaryotes > Bacteria > other Gammaproteobacteria > Vreelandella)
Derived from the reference map by orthology, which does not show that the pathway is active here.
Class: Metabolism > Energy metabolism

Sulfur is an essential element for life and the metabolism of organic sulfur compounds plays an important role in the global sulfur cycle. Sulfur occurs in various oxidation states ranging from +6 in sulfate to -2 in sulfide (H2S). Sulfate reduction can occur in both an energy consuming assimilatory pathway and an energy producing dissimilatory pathway. The assimilatory pathway, which is found in a wide range of organisms, produces reduced sulfur compounds for the biosynthesis of S-containing amino acids and does not lead to direct excretion of sulfide. In the dissimilatory pathway, which is restricted to obligatory anaerobic bacterial and archaeal lineages, sulfate (or sulfur) is the terminal electron acceptor of the respiratory chain producing large quantities of inorganic sulfide. Both pathways start from the activation of sulfate by reaction with ATP to form adenylyl sulfate (APS). In the assimilatory pathway APS is converted to 3'-phosphoadenylyl sulfate (PAPS) and then reduced to sulfite, and sulfite is further reduced to sulfide by the assimilatory sulfite reductase. In the dissimilatory pathway APS is directly reduced to sulfite, and sulfite is further reduced to sulfide by the dissimilatory sulfite reductase. The capacity for oxidation of sulfur is quite widespread among bacteria and archaea, comprising phototrophs and chemolithoautotrophs. The SOX (sulfur-oxidation) system is a well-known sulfur oxidation pathway and is found in both photosynthetic and non-photosynthetic sulfur-oxidizing bacteria. Green sulfur bacteria and purple sulfur bacteria carry out anoxygenic photosynthesis with reduced sulfur compounds such as sulfide and elemental sulfur, as well as thiosulfate (in some species with the SOX system), as the electron donor for photoautotrophic growth. In some chemolithoautotrophic sulfur oxidizers (such as Thiobacillus denitrificans), it has been suggested that dissimilatory sulfur reduction enzymes operate in the reverse direction, forming a sulfur oxidation pathway from sulfite to APS and then to sulfate.

Assimilatory sulfate reduction, sulfate => H2S (module M00176, complete in this genome):
Step 1: Sulfate <=> Adenylyl sulfate. ATP + Sulfate <=> Diphosphate + Adenylyl sulfate (R00529, EC 2.7.7.4). Catalysed by bifunctional enzyme CysN/CysC: cysN (EI420_13425); sulfate adenylyltransferase subunit 1: cysN (EI420_12510); sulfate adenylyltransferase subunit 2: cysD (EI420_12515), cysD (EI420_13430).
Step 2: Adenylyl sulfate => 3'-Phosphoadenylyl sulfate. ATP + Adenylyl sulfate <=> ADP + 3'-Phosphoadenylyl sulfate (R00509, EC 2.7.1.25). Catalysed by bifunctional enzyme CysN/CysC: cysN.
Step 3: 3'-Phosphoadenylyl sulfate => Sulfite. Thioredoxin + 3'-Phosphoadenylyl sulfate <=> Thioredoxin disulfide + Sulfite + Adenosine 3',5'-bisphosphate (R02021, EC 1.8.4.8). Catalysed by phosphoadenosine phosphosulfate reductase: EI420_06515.
Step 4: Sulfite <=> Hydrogen sulfide. Hydrogen sulfide + 3 NADP+ + 3 H2O <=> Sulfite + 3 NADPH + 3 H+ (R00858, EC 1.8.1.2). Catalysed by sulfite reductase (NADPH) flavoprotein alpha-component: EI420_12845; sulfite reductase (NADPH) hemoprotein beta-component: EI420_09600.

Dimethylsulfoniopropionate (DMSP) degradation, demethylation pathway, DMSP => methanethiol (module M00990, partly present):
Step 1: S,S-Dimethyl-beta-propiothetin => 3-(Methylthio)propanoate. Reaction R10333. No gene is listed for this step.
Step 2: 3-(Methylthio)propanoate => 3-(Methylthio)propanoyl-CoA. ATP + 3-(Methylthio)propanoate + CoA <=> AMP + Diphosphate + 3-(Methylthio)propanoyl-CoA (R10820, EC 6.2.1.44). Catalysed by 3-(methylthio)propionyl---CoA ligase: EI420_04895.
Step 3: 3-(Methylthio)propanoyl-CoA => 3-(Methylthio)acryloyl-CoA. 3-(Methylthio)propanoyl-CoA + Acceptor <=> 3-(Methylthio)acryloyl-CoA + Reduced acceptor (R11130, EC 1.3.99.41). Catalysed by 3-(methylsulfanyl)propanoyl-CoA dehydrogenase: EI420_04885, EI420_06810.
Step 4: 3-(Methylthio)acryloyl-CoA => Methanethiol + Acetaldehyde. Reaction R10936. No gene is listed for this step.

Further reactions:
- L-Serine => O-Acetyl-L-serine. L-Serine + Acetyl-CoA <=> O-Acetyl-L-serine + CoA (R00586, EC 2.3.1.30). Catalysed by serine O-acetyltransferase: cysE (EI420_03060).
- Thiosulfate => Tetrathionate. 2 Thiosulfate + 2 Ferricytochrome c <=> Tetrathionate + 2 Ferrocytochrome c (R00029, EC 1.8.2.2). Catalysed by thiosulfate dehydrogenase: EI420_13790.
- Thiosulfate => Sulfate. Thiosulfate + 5 H2O + 8 Ferricytochrome c <=> 2 Sulfate + 8 Ferrocytochrome c + 10 H+ (R10151). Catalysed by sulfur-oxidizing protein SoxY: EI420_18175.
- Propenoyl-CoA <=> 3-Hydroxypropanoate (R13455). Catalysed by CoA hydratase: EI420_15290.
- 3'-Phosphoadenylyl sulfate => Adenylyl sulfate. 3'-Phosphoadenylyl sulfate + H2O <=> Adenylyl sulfate + Orthophosphate (R00508, EC 3.1.3.7). Catalysed by 3'(2'), 5'-bisphosphate nucleotidase: cysQ (EI420_13420).
- O-Succinyl-L-homoserine + Hydrogen sulfide => Succinate + L-Homocysteine. O-Succinyl-L-homoserine + Hydrogen sulfide <=> L-Homocysteine + Succinate (R01288, EC 2.5.1.-). Catalysed by O-succinylhomoserine sulfhydrylase: EI420_08430.
- S,S-Dimethyl-beta-propiothetin => 3-Hydroxypropanoate + Dimethyl sulfide. S,S-Dimethyl-beta-propiothetin + H2O <=> Dimethyl sulfide + 3-Hydroxypropanoate (R13452). Catalysed by DMSP lyase: EI420_15280.
- Thiosulfate => Sulfite. Thiosulfate + Cyanide ion <=> Sulfite + Thiocyanate (R01931, EC 2.8.1.1). Catalysed by thiosulfate/3-mercaptopyruvate sulfurtransferase: EI420_12370, EI420_19030.
- Tetrathionate => Thiosulfate. Tetrathionate + 2 e- <=> 2 Thiosulfate (R10150). Catalysed by tetrathionate reductase subunit A: ttrA (EI420_14405); tetrathionate reductase subunit B: EI420_14395; tetrathionate reductase subunit C: EI420_14400.
- L-Homoserine => O-Succinyl-L-homoserine. Succinyl-CoA + L-Homoserine <=> CoA + O-Succinyl-L-homoserine (R01777, EC 2.3.1.46). Catalysed by homoserine O-acetyltransferase/O-succinyltransferase: EI420_01760, EI420_03350.

Other genes on the map:
- EI420_06400: sulfate ABC transporter substrate-binding protein [K02048]
- cysT (EI420_06395): sulfate ABC transporter permease subunit CysT [K02046]
- cysW (EI420_06390): sulfate ABC transporter permease subunit CysW [K02047]
- cysA (EI420_06385): sulfate ABC transporter ATP-binding protein [K02045; EC 7.3.2.3]

Modules complete in this genome:
- Assimilatory sulfate reduction, sulfate => H2S (M00176)
- Dimethylsulfoniopropionate (DMSP) degradation, cleavage pathway, DMSP => acetyl-CoA (M00991)
